# Coenzyme metabolism > tetrapyrrol biosynthesis

Organism: Coffea canephora
Source: MapMan bin assignment (PLAZA 5.0)

Coenzyme metabolism > tetrapyrrol biosynthesis > 5-aminolevulinic acid formation (6):
- Cc04_g00370
- Cc06_g01580
- Cc10_g12640
- Cc02_g20500
- Cc09_g10910
- Cc10_g08170

Coenzyme metabolism > tetrapyrrol biosynthesis > uroporphyrinogen III formation (3):
Cc05_g16090, Cc08_g06800, Cc10_g03990

Coenzyme metabolism > tetrapyrrol biosynthesis > siroheme biosynthesis (2):
- Cc02_g27320
- Cc07_g01870

Coenzyme metabolism > tetrapyrrol biosynthesis > protoporphyrin IX formation (5):
Cc01_g21760, Cc02_g05570, Cc04_g10340, Cc05_g11120, Cc09_g04450

Coenzyme metabolism > tetrapyrrol biosynthesis > heme biosynthesis and modification (6):
Cc08_g10390, Cc06_g08470, Cc00_g22790, Cc10_g04470, Cc01_g05830, Cc00_g22800

Identifier: 7.12
Parent bin: Coenzyme metabolism
Child terms with annotated genes: Coenzyme metabolism > tetrapyrrol biosynthesis > 5-aminolevulinic acid formation (6); Coenzyme metabolism > tetrapyrrol biosynthesis > uroporphyrinogen III formation (3); Coenzyme metabolism > tetrapyrrol biosynthesis > siroheme biosynthesis (2); Coenzyme metabolism > tetrapyrrol biosynthesis > protoporphyrin IX formation (5); Coenzyme metabolism > tetrapyrrol biosynthesis > heme biosynthesis and modification (6)
